Phenylalanine, tyrosine and tryptophan biosynthesis in unclassified Lachnospiraceae (metagenomic species pangenome msp_1270)
Subsystem of Gut microbiome atlas model msp_1270, a genome-scale metabolic model of unclassified Lachnospiraceae (metagenomic species pangenome msp_1270). It holds 19 reactions.
The model file names no subsystems; reactions are grouped by the subsystem or pathway that their identifiers have in BiGG, VMH, KEGG or MetaCyc, so a group may be only a fragment of its pathway.

- L-Serine + indol -> H2O + L-Tryptophan in the cytosol. L-Serine hydro-lyase (adding indoleglycerol-phosphate) (EC 4.2.1.20), no gene assigned.
- H+ + Pretyrosine -> H2O + CO2 + L-Phenylalanine in the cytosol. L-Arogenate hydro-lyase (decarboxylating) (EC 4.2.1.51, 4.2.1.91), no gene assigned.
- NADP + Pretyrosine -> NADPH + CO2 + L-Tyrosine in the cytosol. L-arogenate:NAD+ oxidoreductase (EC 1.3.1.43, 1.3.1.78, 1.3.1.79), no gene assigned.
- H2O + Phosphoenolpyruvate + D-Erythrose4-phosphate -> Phosphate + H+ + DAHP in the cytosol. Phosphoenolpyruvate:D-erythrose-4-phosphate (EC 2.5.1.54, 4.1.2.15), no gene assigned.
- DAHP -> Phosphate + H+ + 5-Dehydroquinate in the cytosol. 2-Dehydro-3-deoxy-D-arabino-heptonate 7-phosphate phosphate-lyase (EC 4.2.3.4, 4.6.1.3), no gene assigned.
- 5-Dehydroquinate -> H2O + 3-Dehydroshikimate in the cytosol. 3-Dehydroquinate hydro-lyase (EC 4.2.1.10), no gene assigned.
- NADP + Shikimate <-> NADPH + H+ + 3-Dehydroshikimate in the cytosol. Shikimate:NADP+ 5-oxidoreductase (EC 1.1.1.25, 1.1.1.282), no gene assigned.
- Glyceraldehyde3-phosphate + indol -> Indoleglycerol phosphate in the cytosol. (1S,2R)-1-C-(indol-3-yl)glycerol 3-phosphate (EC 4.1.2.8, 4.2.1.20), no gene assigned.
- ATP + Shikimate -> ADP + 3-phosphoshikimate in the cytosol. ATP:shikimate 3-phosphotransferase (EC 2.7.1.71), no gene assigned.
- Phosphoenolpyruvate + 3-phosphoshikimate <-> Phosphate + H+ + 5-O--1-Carboxyvinyl-3-phosphoshikimate in the cytosol. Phosphoenolpyruvate:3-phosphoshikimate (EC 2.5.1.19), no gene assigned.
- 5-O--1-Carboxyvinyl-3-phosphoshikimate -> Phosphate + H+ + Chorismate in the cytosol. 5-O-(1-Carboxyvinyl)-3-phosphoshikimate phosphate-lyase (EC 4.2.3.5), no gene assigned.
- NH3 + Chorismate -> H2O + Pyruvate + H+ + Anthranilate in the cytosol. Chorismate pyruvate-lyase (amino-accepting) (EC 4.1.3.27), no gene assigned.
- Anthranilate + PRPP -> PPi + N-5-phosphoribosyl-anthranilate in the cytosol. N-(5-Phospho-D-ribosyl)anthranilate:pyrophosphate (EC 2.4.2.18), no gene assigned.
- N-5-phosphoribosyl-anthranilate <-> 1-(2-carboxyphenylamino)-1-deoxyribulose 5-phosphate in the cytosol. N-(5-Phospho-beta-D-ribosyl)anthranilate ketol-isomerase (EC 5.3.1.24), no gene assigned.
- H+ + 1-(2-carboxyphenylamino)-1-deoxyribulose 5-phosphate -> H2O + CO2 + Indoleglycerol phosphate in the cytosol. 1-(2-Carboxyphenylamino)-1-deoxy-D-ribulose-5-phosphate (EC 4.1.1.48), no gene assigned.
- L-Glutamine + Chorismate -> Pyruvate + L-Glutamate + H+ + Anthranilate in the cytosol. Chorismate pyruvate-lyase (amino-accepting) (EC 4.1.3.27), no gene assigned.
- Chorismate -> Prephenate in the cytosol. Chorismate pyruvatemutase (EC 5.4.99.5), no gene assigned.
- H+ + Prephenate -> H2O + CO2 + Phenylpyruvate in the cytosol. Prephenate hydro-lyase (decarboxylating) (EC 4.2.1.51, 4.2.1.91), no gene assigned.
- NAD + Prephenate -> NADH + CO2 + p-hydroxyphenylpyruvate in the cytosol. Prephenate:NAD+ oxidoreductase(decarboxylating) (EC 1.3.1.12, 1.3.1.43, 1.3.1.52), no gene assigned.